Protein ubiquitination in Steccherinum ochraceum

Class: Protein modification. Proteins placed by automatic annotation (unreviewed entries).

Other members. Genes: FBXO31_6 (EIP91_010074, A0A4R0R0X3), EIP91_006634 (A0A4R0R5A9), EIP91_006266 (A0A4R0R675), EIP91_007541 (A0A4R0R6H0), BRE1 (EIP91_005411, A0A4R0R751), EIP91_004501 (A0A4R0R9N7), EIP91_001998 (A0A4R0RCW9), EIP91_001989 (A0A4R0RCZ8), HRD1 (EIP91_003691, A0A4R0RGD6), FBXO31_1 (EIP91_000922, A0A4R0RHC6), RBX1 (EIP91_005196, A0A4R0RIH8), FBXO31_3 (EIP91_000935, A0A4R0RNH3), RAD18 (EIP91_002610, A0A4R0RP29), EIP91_009559 (A0A4R0RRG0), SOF1 (EIP91_002280, A0A4R0RT53), EIP91_010366 (A0A4R0RWZ8), EIP91_001540 (A0A4R0RXP7), EIP91_001202 (A0A4R0S2Y7), EIP91_011682 (A0A4R0S3E1)
